S-adenosyl-L-methionine biosynthesis in Herbiconiux flava

Class: Amino-acid biosynthesis. Proteins placed by automatic annotation (unreviewed entries).

Sub-pathway: S-adenosyl-L-methionine from L-methionine
Step 1 of 1: methionine adenosyltransferase (EC 2.5.1.6). Genes: metK (BJ984_002621, A0A852SRQ9)
  L-methionine + ATP + H2O = S-adenosyl-L-methionine + phosphate + diphosphate [RHEA:21080]
